EMBL GEMs Loktanella sediminum DSM 28715: Cofactor and Prosthetic Group Biosynthesis
Organism: Loktanella sediminum DSM 28715
125 reactions and 106 genes.
The model file names no subsystems; reactions are grouped by the subsystem or pathway that their identifiers have in BiGG, VMH, KEGG or MetaCyc, so a group may be only a fragment of its pathway.

1. 4-amino-4-deoxychorismate synthase (ADCS), EC 2.6.1.85
   Chorismate + L-Glutamine -> 4-amino-4-deoxychorismate + L-Glutamate  (cytosol)
   Genes: WP_072902803.1

2. 4-aminobenzoate synthase (ADCL), EC 4.1.3.38
   4-amino-4-deoxychorismate -> 4-Aminobenzoate + H+ + Pyruvate  (cytosol)
   Genes: WP_072899610.1 or WP_072902803.1

3. Dihydropteroate synthase (DHPS2), EC 2.5.1.15
   4-Aminobenzoate + 6-hydroxymethyl-dihydropterin pyrophosphate -> Dihydropteroate + Diphosphate  (cytosol)
   Genes: WP_072899823.1

4. Dihydrofolate synthase (DHFS), EC 6.3.2.17
   ATP + Dihydropteroate + L-Glutamate -> ADP + 7,8-Dihydrofolate + H+ + Phosphate  (cytosol)
   Genes: WP_072900716.1

5. Dihydrofolate reductase (DHFR), EC 1.5.1.3
   7,8-Dihydrofolate + H+ + NADPH <-> NADP+ + 5,6,7,8-Tetrahydrofolate  (cytosol)
   Genes: WP_072898384.1 or WP_072902681.1

6. 1-deoxy-D-xylulose 5-phosphate synthase (DXPS), EC 2.2.1.7
   Glyceraldehyde 3-phosphate + H+ + Pyruvate -> CO2 + 1-deoxy-D-xylulose 5-phosphate  (cytosol)
   Genes: WP_072900815.1

7. 1-deoxy-D-xylulose reductoisomerase (DXPRIi), EC 1.1.1.267
   1-deoxy-D-xylulose 5-phosphate + H+ + NADPH -> 2-C-methyl-D-erythritol 4-phosphate + NADP+  (cytosol)
   Genes: WP_072899137.1

8. 2-C-methyl-D-erythritol 4-phosphate cytidylyltransferase (MEPCT), EC 2.7.7.60
   2-C-methyl-D-erythritol 4-phosphate + CTP + H+ -> 4-(cytidine 5'-diphospho)-2-C-methyl-D-erythritol + Diphosphate  (cytosol)
   Genes: WP_072900386.1

9. 4-(cytidine 5'-diphospho)-2-C-methyl-D-erythritol kinase (CDPMEK), EC 2.7.1.148
   4-(cytidine 5'-diphospho)-2-C-methyl-D-erythritol + ATP -> 2-phospho-4-(cytidine 5'-diphospho)-2-C-methyl-D-erythritol + ADP + H+  (cytosol)
   Genes: WP_072900728.1

10. 2-C-methyl-D-erythritol 2,4-cyclodiphosphate synthase (MECDPS), EC 4.6.1.12
   2-phospho-4-(cytidine 5'-diphospho)-2-C-methyl-D-erythritol -> 2-C-methyl-D-erythritol 2,4-cyclodiphosphate + CMP  (cytosol)
   Genes: WP_072900386.1

11. 2C-methyl-D-erythritol 2,4 cyclodiphosphate dehydratase (MECDPDH2)
   2-C-methyl-D-erythritol 2,4-cyclodiphosphate + NADH -> 1-hydroxy-2-methyl-2-(E)-butenyl 4-diphosphate + H2O + NAD+  (cytosol)
   Genes: WP_072898772.1

12. 1-hydroxy-2-methyl-2-(E)-butenyl 4-diphosphate reductase (dmpp) (DMPPS), EC 1.17.1.2
   H+ + 1-hydroxy-2-methyl-2-(E)-butenyl 4-diphosphate + NADH -> Dimethylallyl diphosphate + H2O + NAD+  (cytosol)
   Genes: WP_072900508.1 or WP_072901784.1

13. Dimethylallyltranstransferase (DMATT), EC 2.5.1.1
   Dimethylallyl diphosphate + Isopentenyl diphosphate -> Geranyl diphosphate + Diphosphate  (cytosol)
   Genes: WP_072900729.1 or WP_072900827.1 or WP_072900844.1

14. Geranyltranstransferase (GRTT), EC 2.5.1.10
   Geranyl diphosphate + Isopentenyl diphosphate -> Farnesyl diphosphate + Diphosphate  (cytosol)
   Genes: WP_072900729.1 or WP_072900827.1 or WP_072900844.1 or WP_072901374.1

15. Heme O synthase (HEMEOS), EC 2.5.1.-
   Farnesyl diphosphate + H2O + Protoheme -> Heme O + Diphosphate  (cytosol)
   Genes: WP_072900011.1

16. Octaprenyl pyrophosphate synthase (OCTDPS), EC 2.5.1.90
   Farnesyl diphosphate + 5 Isopentenyl diphosphate -> All-trans-Octaprenyl diphosphate + 5 Diphosphate  (cytosol)
   Genes: WP_072900729.1

17. 1,4-dihydroxy-2-naphthoate octaprenyltransferase (DHNAOT)
   1,4-Dihydroxy-2-naphthoate + All-trans-Octaprenyl diphosphate -> 2-Demethylmenaquinone 8 + CO2 + H+ + Diphosphate  (cytosol)

18. S-adenosylmethione:2-demethylmenaquinone methyltransferase (AMMQT8_2)
   2-Demethylmenaquinone 8 + S-Adenosyl-L-methionine -> S-Adenosyl-L-homocysteine + H+ + Menaquinone 8  (cytosol)
   Genes: WP_072898776.1 or WP_072900804.1

19. Hydroxybenzoate octaprenyltransferase (HBZOPT), EC 2.5.1.39
   4-Hydroxybenzoate + All-trans-Octaprenyl diphosphate -> 3-Octaprenyl-4-hydroxybenzoate + Diphosphate  (cytosol)
   Genes: WP_072900665.1

20. Octaprenyl-hydroxybenzoate decarboxylase (OPHBDC), EC 4.1.1.98
   3-Octaprenyl-4-hydroxybenzoate + H+ -> 2-Octaprenylphenol + CO2  (cytosol)

21. 2-Octaprenylphenol hydroxylase (OPHHX)
   2-Octaprenylphenol + 0.5 O2 -> 2-Octaprenyl-6-hydroxyphenol  (cytosol)
   Genes: WP_072900805.1

22. Undecaprenyl diphosphate synthase (UDCPDPS), EC 2.5.1, 2.5.1.31, 2.5.1.
   Farnesyl diphosphate + 8 Isopentenyl diphosphate -> 8 Diphosphate + Undecaprenyl diphosphate  (cytosol)
   Genes: WP_072899133.1

23. Isopentenyl-diphosphate D-isomerase (IPDDI), EC 5.3.3.2
   Isopentenyl diphosphate <-> Dimethylallyl diphosphate  (cytosol)
   Genes: WP_072900813.1

24. 1-hydroxy-2-methyl-2-(E)-butenyl 4-diphosphate reductase (ipdp) (IPDPS), EC 1.17.1.2
   H+ + 1-hydroxy-2-methyl-2-(E)-butenyl 4-diphosphate + NADH -> H2O + Isopentenyl diphosphate + NAD+  (cytosol)
   Genes: WP_072900508.1 or WP_072901784.1

25. Pyridoxine 5'-phosphate synthase (PDX5PS)
   1-deoxy-D-xylulose 5-phosphate + NAD+ + O-Phospho-4-hydroxy-L-threonine -> CO2 + H+ + 2 H2O + NADH + Pyridoxine 5'-phosphate + Phosphate  (cytosol)
   Genes: WP_072899063.1 and WP_072901794.1

26. Pyridoxine 5'-phosphate oxidase (PDX5POi), EC 1.4.3.5
   O2 + Pyridoxine 5'-phosphate -> Hydrogen peroxide + Pyridoxal 5'-phosphate  (cytosol)
   Genes: WP_072898861.1

27. D-alanine transaminase (ALATA_D2)
   D-Alanine + Pyridoxal 5'-phosphate -> Pyridoxamine 5'-phosphate + Pyruvate  (cytosol)
   Genes: WP_072902422.1

28. Pyridoxamine 5'-phosphate oxidase (PYAM5PO), EC 1.4.3.5
   H2O + O2 + Pyridoxamine 5'-phosphate -> Hydrogen peroxide + Ammonium + Pyridoxal 5'-phosphate  (cytosol)
   Genes: WP_072898861.1

29. Alanine transaminase (ALATA_L2)
   L-Alanine + Pyridoxal 5'-phosphate -> Pyridoxamine 5'-phosphate + Pyruvate  (cytosol)
   Genes: WP_072902422.1

30. Thiazole phosphate synthesis (THZPSN)
   ATP + L-Cysteine + 1-deoxy-D-xylulose 5-phosphate + L-Tyrosine -> 4-Methyl-5-(2-phosphoethyl)-thiazole + L-Alanine + AMP + CO2 + H+ + H2O + Diphosphate + 4-Hydroxy-benzyl alcohol  (cytosol)
   Genes: WP_072901259.1

31. Thiamine-phosphate diphosphorylase (TMPPP), EC 2.5.1.3
   2-Methyl-4-amino-5-hydroxymethylpyrimidine diphosphate + 4-Methyl-5-(2-phosphoethyl)-thiazole + H+ -> Diphosphate + Thiamin monophosphate  (cytosol)
   Genes: WP_072901257.1

32. Thiamine-phosphate kinase (TMPK), EC 2.7.4.16
   ATP + Thiamin monophosphate -> ADP + Thiamine diphosphate  (cytosol)

33. Gamma-glutamylcysteine synthetase (GLUCYS), EC 6.3.2.2
   ATP + L-Cysteine + L-Glutamate -> ADP + Gamma-L-Glutamyl-L-cysteine + H+ + Phosphate  (cytosol)

34. Glutathione synthetase (GTHS), EC 6.3.2.3
   ATP + Gamma-L-Glutamyl-L-cysteine + Glycine -> ADP + Reduced glutathione + H+ + Phosphate  (cytosol)
   Genes: WP_072900114.1

35. Formaldehyde glutathione ligase (spontaneous) (FALGTHLs), EC 4.4.1.22
   Formaldehyde + Reduced glutathione <-> Hydroxymethylglutathione  (cytosol)
   Genes: none (spontaneous)

36. Formaldehyde dehydrogenase (FALDH2), EC 1.1.1, 1.1.1.284
   Hydroxymethylglutathione + NAD+ <-> S-Formylglutathione + H+ + NADH  (cytosol)
   Genes: WP_072900683.1

37. S-Formylglutathione hydralase (SFGTHi), EC 3.1.2.12
   S-Formylglutathione + H2O -> Formate + Reduced glutathione + H+  (cytosol)
   Genes: WP_072900722.1

38. Glutathione oxidoreductase (GTHOr), EC 1.8.1.7
   Oxidized glutathione + H+ + NADPH <-> 2 Reduced glutathione + NADP+  (cytosol)
   Genes: WP_072898455.1

39. Glutamyl-tRNA synthetase (GLUTRS), EC 6.1.1.24
   ATP + L-Glutamate + TRNA (Glu) -> AMP + L-Glutamyl-tRNA(Glu) + Diphosphate  (cytosol)
   Genes: WP_072898836.1 or WP_072900479.1

40. Glutamyl-tRNA reductase (GLUTRR), EC 1.2.1.70
   L-Glutamyl-tRNA(Glu) + H+ + NADPH -> L-Glutamate 1-semialdehyde + NADP+ + TRNA (Glu)  (cytosol)

41. Glutamate-1-semialdehyde aminotransferase (G1SAT), EC 5.4.3.8
   L-Glutamate 1-semialdehyde <-> 5-Amino-4-oxopentanoate  (cytosol)
   Genes: WP_072902288.1

42. Porphobilinogen synthase (PPBNGS), EC 4.2.1.24
   2 5-Amino-4-oxopentanoate -> H+ + 2 H2O + Porphobilinogen  (cytosol)
   Genes: WP_072900390.1

43. Hydroxymethylbilane synthase (HMBS), EC 4.3.1.8
   H2O + 4 Porphobilinogen -> Hydroxymethylbilane + 4 Ammonium  (cytosol)

44. Uroporphyrinogen-III synthase (UPP3S), EC 4.2.1.75
   Hydroxymethylbilane -> H2O + Uroporphyrinogen III  (cytosol)
   Genes: WP_072898912.1

45. Uroporphyrinogen methyltransferase (UPP3MT), EC 2.1.1.107
   2 S-Adenosyl-L-methionine + Uroporphyrinogen III -> 2 S-Adenosyl-L-homocysteine + Dihydrosirohydrochlorin + H+  (cytosol)
   Genes: WP_072898755.1 or WP_072898912.1

46. Sirohydrochlorin dehydrogenase (NAD) (SHCHD2), EC 1.3.1.76
   Dihydrosirohydrochlorin + NAD+ -> H+ + NADH + Sirohydrochlorin  (cytosol)
   Genes: WP_072898755.1 or WP_072898912.1

47. Sirohydrochlorin ferrochelatase (SHCHF), EC 4.99.1.4
   Fe2+ + Sirohydrochlorin -> 3 H+ + Siroheme  (cytosol)
   Genes: WP_072898755.1 or WP_072898912.1

48. Uroporphyrinogen decarboxylase (uroporphyrinogen III) (UPPDC1), EC 4.1.1.37
   4 H+ + Uroporphyrinogen III -> 4 CO2 + Coproporphyrinogen III  (cytosol)
   Genes: WP_072900569.1

49. Coproporphyrinogen oxidase (O2 required) (CPPPGO), EC 1.3.3.3
   Coproporphyrinogen III + 2 H+ + O2 -> 2 CO2 + 2 H2O + Protoporphyrinogen IX  (cytosol)
   Genes: WP_072900571.1

50. Protoporphyrinogen oxidase (aerobic) (PPPGO), EC 1.3.3.4
   1.5 O2 + Protoporphyrinogen IX -> 3 H2O + Protoporphyrin  (cytosol)
   Genes: WP_072898899.1 or WP_072899056.1 or WP_083526257.1

51. Ferrochelatase (FCLT), EC 4.99.1.1
   Fe2+ + Protoporphyrin -> 2 H+ + Protoheme  (cytosol)
   Genes: WP_072901033.1

52. Protoporphyrinogen oxidase (anaerobic) (PPPGO3), EC 1.3.3.4
   3 Fumarate + Protoporphyrinogen IX -> Protoporphyrin + 3 Succinate  (cytosol)
   Genes: WP_072898899.1

53. Oxygen Independent coproporphyrinogen-III oxidase (CPPPGO2), EC 1.3.99.22
   2 S-Adenosyl-L-methionine + Coproporphyrinogen III -> 2 CO2 + 2 5'-Deoxyadenosine + 2 L-Methionine + Protoporphyrinogen IX  (cytosol)
   Genes: WP_072901073.1

54. 5'-deoxyadenosine nuclosidase (5DOAN)
   5'-Deoxyadenosine + H2O -> 5'-deoxyribose + Adenine  (cytosol)

55. O-Phospho-4-hydroxy-L-threonine:2-oxoglutarate aminotransferase (OHPBAT), EC 2.6.1.52
   L-Glutamate + 2-Oxo-3-hydroxy-4-phosphobutanoate <-> 2-Oxoglutarate + O-Phospho-4-hydroxy-L-threonine  (cytosol)

56. 4-Hydroxy-L-threonine synthase (4HTHRS), EC 4.2.3.1
   H2O + O-Phospho-4-hydroxy-L-threonine -> 4-Hydroxy-L-threonine + Phosphate  (cytosol)
   Genes: WP_072900007.1

57. 4-Hydroxy-L-threonine kinase (4HTHRK), EC 2.7.1
   4-Hydroxy-L-threonine + ATP -> ADP + H+ + O-Phospho-4-hydroxy-L-threonine  (cytosol)

58. S-adenosylmethione:2-demthylmenaquinole methyltransferase (menaquinone 8) (AMMQLT8), EC 2.1.1.163
   2-Demethylmenaquinol 8 + S-Adenosyl-L-methionine -> S-Adenosyl-L-homocysteine + H+ + Menaquinol 8  (cytosol)
   Genes: WP_072900804.1

59. Biotin synthase (BTS3r), EC 2.8.1.6
   Dethiobiotin + 2 Sulfur <-> Biotin + Hydrogen sulfide  (cytosol)

60. Cyclic pyranopterin monophosphate synthase (CPMPS), EC 4.1.99.18
   GTP + H2O -> Cyclic pyranopterin monophosphate + Diphosphate  (cytosol)
   Genes: WP_072898842.1 and WP_072899774.1

61. Molybdopterin synthase (MPTS)
   Cyclic pyranopterin monophosphate + Cu2+ + 2 MoaD Protein with thiocarboxylate -> 5 H+ + 2 MoaD Protein with carboxylate + Molybdopterin  (cytosol)
   Genes: WP_072900737.1 and WP_072900738.1

62. Molybdopterin synthase sulfurylase (MPTSS)
   ATP + H+ + MoaD Protein with carboxylate -> MoaD Protein with bound AMP + Diphosphate  (cytosol)
   Genes: WP_072901255.1

63. MoaD sulfuration (nadh, assumed) (MOADSUx)
   IscS with bound sulfur + MoaD Protein with bound AMP + NADH -> AMP + IscS sulfur acceptor protein + MoaD Protein with thiocarboxylate + NAD+  (cytosol)

64. ISC Cysteine desulfuration (ICYSDS)
   L-Cysteine + IscS sulfur acceptor protein -> L-Alanine + IscS with bound sulfur  (cytosol)
   Genes: WP_072899089.1

65. Molybdopterin adenylyltransferase (MPTAT), EC 2.7.7.75
   ATP + H+ + Molybdopterin -> Adenylated molybdopterin + Diphosphate  (cytosol)
   Genes: WP_072900655.1

66. Bis-molybdenum cofactor synthase (BMOCOS)
   Molybdenum cofactor + Adenylated molybdopterin -> AMP + Bis-molybdenum cofactor + Cu2+  (cytosol)
   Genes: WP_072898840.1 or WP_072900679.1

67. Bis-molybdopterin guanine dinucleotide synthase (single GDP) (BMOGDS1)
   Bis-molybdenum cofactor + GTP + H+ -> Bis-molybdopterin mono-guanine dinucleotide + Diphosphate  (cytosol)
   Genes: WP_072900677.1 or WP_072900678.1 or WP_083526247.1 or (WP_072900677.1 and WP_072900678.1)

68. Bis-molybdopterin guanine dinucleotide synthase (BMOGDS2)
   Bis-molybdopterin mono-guanine dinucleotide + GTP + H+ -> Bis-molybdopterin guanine dinucleotide + Diphosphate  (cytosol)
   Genes: WP_072900677.1 or WP_072900678.1 or WP_083526247.1 or (WP_072900677.1 and WP_072900678.1)

69. Molybdenum cofactor synthase (MOCOS)
   2 H+ + Molybdate + Adenylated molybdopterin -> AMP + Cu2+ + H2O + Molybdenum cofactor  (cytosol)
   Genes: WP_072898840.1 or WP_072900679.1

70. 3,4-Dihydroxy-2-butanone-4-phosphate synthase (DB4PS), EC 4.1.99.12
   D-Ribulose 5-phosphate -> 3,4-dihydroxy-2-butanone 4-phosphate + Formate + H+  (cytosol)
   Genes: WP_072899867.1 or WP_072901674.1

71. Riboflavin synthase (RBFSa), EC 2.5.1.78
   4-(1-D-Ribitylamino)-5-aminouracil + 3,4-dihydroxy-2-butanone 4-phosphate -> 6,7-Dimethyl-8-(1-D-ribityl)lumazine + 2 H2O + Phosphate  (cytosol)
   Genes: WP_072899866.1 and WP_072899869.1

72. Riboflavin synthase (RBFSb), EC 2.5.1.9
   2 6,7-Dimethyl-8-(1-D-ribityl)lumazine -> 4-(1-D-Ribitylamino)-5-aminouracil + Riboflavin  (cytosol)
   Genes: WP_072899866.1 or WP_072899869.1 or (WP_072899866.1 and WP_072899869.1)

73. Riboflavin kinase (RBFK), EC 2.7.1.26
   ATP + Riboflavin -> ADP + FMN + H+  (cytosol)
   Genes: WP_072900243.1 or WP_072901639.1

74. FMN adenylyltransferase (FMNAT), EC 2.7.7.2
   ATP + FMN + H+ -> FAD + Diphosphate  (cytosol)
   Genes: WP_072900243.1

75. FMN reductase (FMNRx), EC 1.5.1.42
   FMN + H+ + NADH -> Reduced FMN + NAD+  (cytosol)
   Genes: WP_072900710.1

76. 1,4-dihydroxy-2-napthoyl-CoA synthase (DHNCOAS)
   H+ + O-Succinylbenzoyl-CoA -> 1,4-dihydroxy-2-napthoyl-CoA + H2O  (cytosol)

77. 1,4-dihydroxy-2-napthoyl-CoA thioesterase (DHNCOAT)
   1,4-dihydroxy-2-napthoyl-CoA + H2O -> CoA + 1,4-Dihydroxy-2-naphthoate + H+  (cytosol)
   Genes: WP_072900040.1

78. 1-Deoxy-D-xylulose kinase (DXYLK), EC 2.7.1
   ATP + 1-deoxy-D-xylulose -> ADP + 1-deoxy-D-xylulose 5-phosphate + H+  (cytosol)
   Genes: WP_072902108.1

79. Erythrose 4-phosphate dehydrogenase (E4PD), EC 1.2.1.72
   D-Erythrose 4-phosphate + H2O + NAD+ <-> 4-Phospho-D-erythronate + 2 H+ + NADH  (cytosol)
   Genes: WP_072898960.1

80. Erythronate 4-phosphate (4per) dehydrogenase (PERD), EC 1.1.1.290
   4-Phospho-D-erythronate + NAD+ <-> H+ + NADH + 2-Oxo-3-hydroxy-4-phosphobutanoate  (cytosol)

81. GDP diphosphokinase (GDPDPK), EC 2.7.6.5
   ATP + GDP -> AMP + H+ + Guanosine 3',5'-bis(diphosphate)  (cytosol)
   Genes: WP_072901790.1

82. Guanosine-3',5'-bis(diphosphate) 3'-diphosphatase (PPGPPDP), EC 3.1.7.2
   H2O + Guanosine 3',5'-bis(diphosphate) -> GDP + Diphosphate  (cytosol)
   Genes: WP_072901790.1

83. GTP cyclohydrolase I (GTPCI), EC 3.5.4.16
   GTP + H2O -> 2-Amino-4-hydroxy-6-(erythro-1,2,3-trihydroxypropyl)dihydropteridine triphosphate + Formate + H+  (cytosol)
   Genes: WP_072900432.1

84. Dihydroneopterin triphosphate pyrophosphatase (DNTPPA), EC 3.6.1.67
   2-Amino-4-hydroxy-6-(erythro-1,2,3-trihydroxypropyl)dihydropteridine triphosphate + H2O -> Dihydroneopterin monophosphate + H+ + Diphosphate  (cytosol)
   Genes: WP_072900763.1 or WP_072901001.1 or WP_072901053.1 or WP_072901651.1 or WP_072901894.1

85. Dihydroneopterin monophosphate dephosphorylase (DNMPPA), EC 3.6.1.-
   Dihydroneopterin monophosphate + H2O -> Dihydroneopterin + Phosphate  (cytosol)
   Genes: WP_072901651.1 or WP_072901894.1

86. Dihydroneopterin aldolase reversible (DHNPA2r), EC 4.1.2.25
   Dihydroneopterin <-> 6-hydroxymethyl dihydropterin + Glycolaldehyde  (cytosol)
   Genes: WP_072900051.1

87. 6-hydroxymethyl-dihydropterin pyrophosphokinase (HPPK2), EC 2.7.6.3
   6-hydroxymethyl dihydropterin + ATP -> 6-hydroxymethyl-dihydropterin pyrophosphate + AMP + H+  (cytosol)
   Genes: WP_072901787.1

88. GTP cyclohydrolase II (25drapp) (GTPCII2), EC 3.5.4.25
   GTP + 3 H2O -> 2,5-Diamino-6-(ribosylamino)-4-(3H)-pyrimidinone 5'-phosphate + Formate + 2 H+ + Diphosphate  (cytosol)
   Genes: WP_072899867.1 or WP_072901674.1

89. Diaminohydroxyphosphoribosylaminopryrimidine deaminase (25drapp) (DHPPDA2), EC 3.5.4.26
   2,5-Diamino-6-(ribosylamino)-4-(3H)-pyrimidinone 5'-phosphate + H+ + H2O -> 5-Amino-6-(5'-phosphoribosylamino)uracil + Ammonium  (cytosol)
   Genes: WP_072899873.1

90. 5-amino-6-(5-phosphoribosylamino)uracil reductase (APRAUR), EC 1.1.1.193
   5-Amino-6-(5'-phosphoribosylamino)uracil + H+ + NADPH -> 5-Amino-6-(5'-phosphoribitylamino)uracil + NADP+  (cytosol)
   Genes: WP_072899873.1

91. Pyrimidine phosphatase (PMDPHT), EC 3.1.3.-
   5-Amino-6-(5'-phosphoribitylamino)uracil + H2O -> 4-(1-D-Ribitylamino)-5-aminouracil + Phosphate  (cytosol)

92. GTP diphosphokinase (GTPDPK), EC 2.7.6.5
   ATP + GTP -> AMP + Guanosine 3'-diphosphate 5'-triphosphate + H+  (cytosol)
   Genes: WP_072901790.1

93. Guanosine 3'-diphosphate 5'-triphosphate 3'-diphosphatase (GDPTPDP), EC 3.1.7.2
   Guanosine 3'-diphosphate 5'-triphosphate + H2O -> GTP + Diphosphate  (cytosol)

94. Hydroxymethylpyrimidine kinase (ATP) (HMPK1), EC 2.7.1.49
   4-Amino-5-hydroxymethyl-2-methylpyrimidine + ATP -> 4-Amino-2-methyl-5-phosphomethylpyrimidine + ADP + H+  (cytosol)
   Genes: WP_072901265.1

95. Phosphomethylpyrimidine kinase (PMPK), EC 2.7.4.7
   4-Amino-2-methyl-5-phosphomethylpyrimidine + ATP -> 2-Methyl-4-amino-5-hydroxymethylpyrimidine diphosphate + ADP  (cytosol)
   Genes: WP_072901265.1

96. Isochorismate synthase (ICHORS), EC 5.4.4.2
   Chorismate <-> Isochorismate  (cytosol)

97. Isochorismatase (ICHORT), EC 3.3.2.1
   H2O + Isochorismate -> 2,3-Dihydro-2,3-dihydroxybenzoate + Pyruvate  (cytosol)

98. 2,3-dihydro-2,3-dihydroxybenzoate dehydrogenase (DHBD), EC 1.3.1.28
   2,3-Dihydro-2,3-dihydroxybenzoate + NAD+ <-> 2,3-Dihydroxybenzoate + H+ + NADH  (cytosol)
   Genes: WP_072900072.1

99. 2,3-dihydroxybenzoate adenylate synthase (DHBS), EC 2.7.7.58
   2,3-Dihydroxybenzoate + ATP + H+ -> (2,3-Dihydroxybenzoyl)adenylate + Diphosphate  (cytosol)

100. Enterochelin synthase (ENTCS_1)
   3 (2,3-Dihydroxybenzoyl)adenylate + 3 L-seryl-AMP -> 6 AMP + Enterochelin + 6 H+  (cytosol)

101. Lipoyl(octanoyl) transferase (LIPOCT)
   H+ + Octanoyl-ACP (n-C8:0ACP) -> Acyl carrier protein + Octanoate (protein bound)  (cytosol)
   Genes: WP_072899809.1

102. Lipoate synthase (LIPOS)
   [4Fe-4S] iron-sulfur cluster + 2 S-Adenosyl-L-methionine + H+ + NAD+ + Octanoate (protein bound) -> [2Fe-2S] iron-sulfur cluster + 2 5'-Deoxyadenosine + 2 Fe2+ + Lipoate (protein bound) + 2 L-Methionine + NADH  (cytosol)
   Genes: WP_072899155.1

103. Biotin synthase (BTS5)
   [2Fe-2S] iron-sulfur cluster + S-Adenosyl-L-methionine + Dethiobiotin -> [2Fe-1S] desulfurated iron-sulfur cluster + Biotin + 5'-Deoxyadenosine + H+ + L-Methionine  (cytosol)

104. SUF [2Fe-2S] regeneration (S2FE2SR)
   [2Fe-1S] desulfurated iron-sulfur cluster + ATP + H2O + SufBCD scaffold complex + SufSE with bound sulfur -> ADP + 5 H+ + Phosphate + SufBCD with bound [2Fe-2S] cluster + SufSE sulfur acceptor complex  (cytosol)
   Genes: WP_072899090.1 and WP_072899095.1 and WP_072899097.1 and WP_072899103.1 and WP_072899507.1

105. SUF [2Fe-2S] Synthesis II (S2FE2SS2)
   ATP + FADH2 + 2 Fe2+ + H2O + SufBCD with bound [2Fe-2S] cluster + 2 SufSE with bound sulfur -> ADP + FAD + 7 H+ + Phosphate + SufBCD with two bound [2Fe-2S] clusters + 2 SufSE sulfur acceptor complex  (cytosol)

106. SUF [4Fe-4S] Reduction (S4FE4SR)
   FADH2 + 2 H+ + SufBCD with two bound [2Fe-2S] clusters -> FAD + SufBCD with bound [4Fe-4S] cluster  (cytosol)
   Genes: WP_072899090.1 and WP_072899095.1 and WP_072899097.1

107. SUF [4Fe-4S] Transfer (S4FE4ST)
   4 H+ + SufBCD with bound [4Fe-4S] cluster -> [4Fe-4S] iron-sulfur cluster + SufBCD scaffold complex  (cytosol)
   Genes: WP_072898763.1 and WP_072899090.1 and WP_072899095.1 and WP_072899097.1

108. SUF Cysteine desulfuration (SCYSDS)
   L-Cysteine + SufSE sulfur acceptor complex -> L-Alanine + SufSE with bound sulfur  (cytosol)
   Genes: WP_072899103.1 and WP_072899507.1

109. SUF [2Fe-2S] Transfer (S2FE2ST)
   4 H+ + SufBCD with bound [2Fe-2S] cluster -> [2Fe-2S] iron-sulfur cluster + SufBCD scaffold complex  (cytosol)
   Genes: WP_072898763.1 and WP_072899090.1 and WP_072899095.1 and WP_072899097.1

110. 3-methyl-2-oxobutanoate hydroxymethyltransferase (MOHMT), EC 2.1.2.11
   3-Methyl-2-oxobutanoate + H2O + 5,10-Methylenetetrahydrofolate -> 2-Dehydropantoate + 5,6,7,8-Tetrahydrofolate  (cytosol)
   Genes: WP_072900591.1

111. 2-dehydropantoate 2-reductase (DPR), EC 1.1.1.169
   2-Dehydropantoate + H+ + NADPH -> NADP+ + (R)-Pantoate  (cytosol)
   Genes: WP_072899818.1 or WP_072901423.1

112. Pantothenate synthase (PANTS), EC 6.3.2.1
   Beta-Alanine + ATP + (R)-Pantoate -> AMP + H+ + (R)-Pantothenate + Diphosphate  (cytosol)
   Genes: WP_072900592.1

113. Pantothenate kinase (PNTK), EC 2.7.1.33
   ATP + (R)-Pantothenate -> D-4'-Phosphopantothenate + ADP + H+  (cytosol)
   Genes: WP_072899731.1

114. Phosphopantothenate-cysteine ligase (PPNCL2), EC 6.3.2.5
   D-4'-Phosphopantothenate + CTP + L-Cysteine -> N-((R)-4-Phosphopantothenoyl)-L-cysteine + CMP + H+ + Diphosphate  (cytosol)
   Genes: WP_072900462.1

115. Phosphopantothenoylcysteine decarboxylase (PPCDC), EC 4.1.1.36
   N-((R)-4-Phosphopantothenoyl)-L-cysteine + H+ -> CO2 + Pantetheine 4'-phosphate  (cytosol)
   Genes: WP_072900462.1

116. Pantetheine-phosphate adenylyltransferase (PTPATi), EC 2.7.7.3
   ATP + H+ + Pantetheine 4'-phosphate -> Dephospho-CoA + Diphosphate  (cytosol)
   Genes: WP_072898958.1

117. Dephospho-CoA kinase (DPCOAK), EC 2.7.1.24
   ATP + Dephospho-CoA -> ADP + CoA + H+  (cytosol)
   Genes: WP_072901090.1

118. NAD diphosphatase (NADDP), EC 3.6.1.9
   H2O + NAD+ -> AMP + 2 H+ + NMN  (cytosol)
   Genes: WP_072900874.1 or WP_083526167.1

119. Nicotinamide-nucleotide adenylyltransferase (NMNAT), EC 2.7.7.18
   ATP + H+ + NMN -> NAD+ + Diphosphate  (cytosol)
   Genes: WP_072900477.1

120. NAD kinase (NADK), EC 2.7.1.23
   ATP + NAD+ -> ADP + H+ + NADP+  (cytosol)
   Genes: WP_072902424.1

121. NAD nucleosidase (NADN), EC 3.5.1.-
   H2O + NAD+ -> ADPribose + H+ + Nicotinamide  (cytosol)

122. Nicotinamidase (NNAM), EC 3.5.1.19
   H2O + Nicotinamide -> Nicotinate + Ammonium  (cytosol)
   Genes: WP_072900788.1

123. Nicotinic acid mononucleotide pyrophosphorylase (NAMNPP), EC 6.3.4.21
   ATP + H2O + Nicotinate + 5-Phospho-alpha-D-ribose 1-diphosphate -> ADP + Nicotinate D-ribonucleotide + Phosphate + Diphosphate  (cytosol)
   Genes: WP_072900783.1

124. NAD synthase (nh3) (NADS1), EC 6.3.1.5
   ATP + Deamino-NAD+ + Ammonium -> AMP + H+ + NAD+ + Diphosphate  (cytosol)
   Genes: WP_072900291.1

125. (L-seryl)adenylate synthase (SERASr)
   ATP + H+ + L-Serine <-> Diphosphate + L-seryl-AMP  (cytosol)
   Genes: WP_072901173.1

Genes: WP_072900007.1, WP_072899610.1, WP_072902803.1, WP_072902422.1, WP_072900804.1, WP_072898776.1, WP_072899873.1, WP_072898840.1, WP_072900679.1, WP_072900677.1, WP_072900678.1, WP_083526247.1, WP_072900728.1, WP_072898842.1, WP_072899774.1, WP_072900571.1, WP_072901073.1, WP_072899867.1, WP_072901674.1, WP_072900072.1, WP_072898384.1, WP_072902681.1, WP_072900716.1, WP_072900040.1, WP_072900051.1, WP_072899823.1, WP_072900729.1, WP_072900827.1, WP_072900844.1, WP_072900508.1, WP_072901784.1, WP_072901651.1, WP_072901894.1, WP_072900763.1, WP_072901001.1, WP_072901053.1, WP_072901090.1, WP_072899818.1, WP_072901423.1, WP_072899137.1, WP_072900815.1, WP_072902108.1, WP_072898960.1, WP_072900683.1, WP_072901033.1, WP_072900243.1, WP_072900710.1, WP_072902288.1, WP_072901790.1, WP_072898836.1, WP_072900479.1, WP_072901374.1, WP_072898455.1, WP_072900114.1, WP_072900432.1, WP_072900665.1, WP_072900011.1, WP_072901265.1, WP_072901787.1, WP_072899089.1, WP_072900813.1, WP_072899809.1, WP_072899155.1, WP_072898772.1, WP_072900386.1, WP_072900591.1, WP_072900655.1, WP_072900737.1, WP_072900738.1, WP_072901255.1, WP_072900874.1, WP_083526167.1, WP_072902424.1, WP_072900291.1, WP_072900783.1, WP_072900477.1, WP_072900788.1, WP_072900805.1, WP_072900592.1, WP_072898861.1, WP_072899063.1, WP_072901794.1, WP_072899731.1, WP_072900390.1, WP_072900462.1, WP_072898899.1, WP_072899056.1, WP_083526257.1, WP_072898958.1, WP_072901639.1, WP_072899866.1, WP_072899869.1, WP_072899090.1, WP_072899095.1, WP_072899097.1, WP_072899103.1, WP_072899507.1, WP_072898763.1, WP_072901173.1, WP_072900722.1, WP_072898755.1, WP_072898912.1, WP_072901259.1, WP_072901257.1, WP_072899133.1, WP_072900569.1